# Mycolic acid biosynthesis - Rhodoluna lacicola
KEGG pathway rla00074
Organism: Rhodoluna lacicola (Prokaryotes > Bacteria > Actinomycetota > Rhodoluna)
The steps and any description are KEGG's general ones. This genome's genes are matched to them by orthology.
Class: Metabolism > Lipid metabolism

Reactions:
- Acetyl-CoA => Malonyl-CoA. ATP + Acetyl-CoA + HCO3- <=> ADP + Orthophosphate + Malonyl-CoA (R00742, EC 6.4.1.2). Catalysed by acetyl-CoA/propionyl-CoA/long-chain acyl-CoA carboxylase, biotin carboxylase, biotin carboxyl carrier protein: Rhola_00011390.
- Malonyl-CoA + Acyl-carrier protein => Malonyl-[acyl-carrier protein]. Malonyl-CoA + Acyl-carrier protein <=> CoA + Malonyl-[acyl-carrier protein] (R01626, EC 2.3.1.39). Catalysed by [acyl-carrier-protein] S-malonyltransferase: Rhola_00006510.
- Very-long-chain acyl-CoA => Very-long-chain alpha-carboxyacyl-CoA. ATP + Very-long-chain acyl-CoA + HCO3- <=> ADP + Orthophosphate + Very-long-chain alpha-carboxyacyl-CoA (R13256, EC 6.4.1.-). Catalysed by acetyl-CoA/propionyl-CoA/long-chain acyl-CoA carboxylase, biotin carboxylase, biotin carboxyl carrier protein: Rhola_00011390; propionyl-CoA/long-chain acyl-CoA carboxylase carboxyl transferase subunit: Rhola_00011320.
- Apo-[acyl-carrier protein] => Acyl-carrier protein. CoA + Apo-[acyl-carrier protein] <=> Adenosine 3',5'-bisphosphate + Acyl-carrier protein (R01625, EC 2.7.8.7). Catalysed by holo-[acyl-carrier protein] synthase: Rhola_00012050.

Other genes on the map:
- Rhola_00006490: Acyl carrier protein [K02078]
